Pyrimidine salvage in Abyssibius alkaniclasticus 960558

Genome GCF_020447305.1 (Alphaproteobacteria); 6 of 11 orthologous groups present.

- Cdd, Cytidine deaminase (COG0295; EC 3.5.4.5): LGT41_RS13645 (WP_274127459.1, 130 aa)
- SsnA, Cytosine deaminase (COG0402; EC 3.5.4.1): LGT41_RS07315 (WP_274129460.1, 451 aa), LGT41_RS08220 (WP_274126382.1, 432 aa), LGT41_RS13620 (WP_274127454.1, 444 aa)
- Upp, Uracil phosphoribosyltransferase (COG0035; EC 2.4.2.9): LGT41_RS13625 (WP_274127455.1, 215 aa)
- DeoA, Thymidine phosphorylase (COG0213; EC 2.4.2.4): LGT41_RS13640 (WP_274127458.1, 434 aa)
- NrdA, Ribonucleotide reductase alpha subunit (COG0209; EC 1.17.4.1): LGT41_RS01370 (WP_274128209.1, 778 aa), LGT41_RS13985 (WP_274127524.1, 1217 aa)
- Tdk, Thymidine kinase (COG1435; EC 2.7.1.21): LGT41_RS01425 (WP_274128219.1, 194 aa)
Not found in this genome: PyrR (COG2065), Udk (COG0572), NrdB (COG0208), Udp (COG2820), URH1 (COG1957)
